Protein homeostasis > ubiquitin-proteasome system > ubiquitin-fold protein deconjugation > ubiquitin deconjugation > OTU deubiquitinase activities > deubiquitinase (OTU1)
Anthoceros agrestis, MapMan bin assignment (PLAZA 5.0)

Identifier: 19.2.3.1.2.1
Parent bin: Protein homeostasis > ubiquitin-proteasome system > ubiquitin-fold protein deconjugation > ubiquitin deconjugation > OTU deubiquitinase activities

Genes assigned to this bin (2):
- AagrBONN_evm.TU.Sc2ySwM_26.3
- AagrBONN_evm.TU.Sc2ySwM_368.2426
